One subsystem of EMBL GEMs Clostridium magnum DSM 2767, a genome-scale metabolic model of Clostridium magnum DSM 2767: 7 reactions and 2 genes.
The model file names no subsystems; reactions are grouped by the subsystem or pathway that their identifiers have in BiGG, VMH, KEGG or MetaCyc, so a group may be only a fragment of its pathway.

1. 4 hydroxyphenylacetate 3 monooxygenase FADH2, EC 1.14.14.9
   FADH2 + O2 + 4-Hydroxyphenylacetate → FAD + H2O + 3-4-Dihydroxyphenylacetate  (cytosol)

2. 3 4 dihydroxyphenylacetate 2 3 dioxygenase, EC 1.13.11.15
   O2 + 3-4-Dihydroxyphenylacetate → H+ + 2-Hydroxy-5-carboxymethylmuconate-Semialdehyde  (cytosol)
   Genes: WP_066623607.1

3. 4 carboxy 2 hydroxymuconate 6 semialdehyde dehydrogenase, EC 1.2.1.60
   H2O + NAD+ + 2-Hydroxy-5-carboxymethylmuconate-Semialdehyde → 2 H+ + NADH + 5-Carboxymethyl-2-hydroxymuconate  (cytosol)

4. 5 carboxymethyl 2 hydroxymuconate delta isomerase, EC 5.3.3.10
   5-Carboxymethyl-2-hydroxymuconate → 5-Carboxy-2-oxohept-3-enedioate  (cytosol)

5. 5 carboxy 2 oxohept 3 enedioate decarboxylation
   H+ + 5-Carboxy-2-oxohept-3-enedioate → CO2 + 2-Hydroxyhepta-2-4-dienedioate  (cytosol)
   Genes: WP_066623785.1

6. 2hh24dd hydratase
   H2O + 2-Hydroxyhepta-2-4-dienedioate → 4-Hydroxy-2-ketopimelate  (cytosol)

7. 4h2kpi Lyase, EC 4.1.2.52
   4-Hydroxy-2-ketopimelate → Pyruvate + Succinic semialdehyde  (cytosol)

Subsystem: 4 hydroxyphenylacetate catabolism